L-proline biosynthesis in Kandleria vitulina DSM 20405

Class: Amino-acid biosynthesis. Proteins placed by automatic annotation (unreviewed entries).

Sub-pathway: L-glutamate 5-semialdehyde from L-glutamate
Step 1 of 2: glutamate 5-kinase (EC 2.7.2.11). Genes: proB (IV49_GL001470, A0A0R2HD72)
  L-glutamate + ATP = L-glutamyl 5-phosphate + ADP [RHEA:14877]
Step 2 of 2: glutamate-5-semialdehyde dehydrogenase (EC 1.2.1.41). Genes: proA (IV49_GL000280, A0A0R2HDA5)
  L-glutamate 5-semialdehyde + phosphate + NADP(+) = L-glutamyl 5-phosphate + NADPH + H(+) [RHEA:19541]

Sub-pathway: L-proline from L-glutamate 5-semialdehyde
Step 1 of 1: pyrroline-5-carboxylate reductase (EC 1.5.1.2). Genes: proC (IV49_GL000200, A0A0R2HK34)
  L-proline + NADP(+) = (S)-1-pyrroline-5-carboxylate + NADPH + 2 H(+) [RHEA:14109]
  L-proline + NAD(+) = (S)-1-pyrroline-5-carboxylate + NADH + 2 H(+) [RHEA:14105]
